Target: Elfn1
Organism: Mus musculus (translated from human by orthology)
Identifier: Q8C8T7
Protein name: Protein ELFN1

Regulation collected from pathway and interaction resources:
A0A0R4J0A4 acts on Elfn1 [Cellinker; PMID 32589946]